Fatty Acid Metabolism in Leucobacter chironomi DSM 19883
Subsystem of EMBL GEMs Leucobacter chironomi DSM 19883, a genome-scale metabolic model of Leucobacter chironomi DSM 19883. It holds 5 reactions and 1 gene.
The model file names no subsystems; reactions are grouped by the subsystem or pathway that their identifiers have in BiGG, VMH, KEGG or MetaCyc, so a group may be only a fragment of its pathway.

reaction | equation | compartment | EC | gene rule | PMID
FAO10 | ATP + 9 CoA + 7 FAD + 8 H2O + 8 NAD+ + Octadecenoate (n-C18:1) => 9 Acetyl-CoA + AMP + 7 FADH2 + 8 H+ + 8 NADH + Diphosphate | cytosol | - | - | -
FAO11 | ATP + 8 CoA + 6 FAD + 7 H2O + Hexadecenoate (n-C16:1) + 7 NAD+ => 8 Acetyl-CoA + AMP + 6 FADH2 + 7 H+ + 7 NADH + Diphosphate | cytosol | - | - | -
FAO3: Fatty acid oxidation (octadecanoate) | ATP + 9 CoA + 8 FAD + 8 H2O + 8 NAD+ + Octadecanoate (n-C18:0) => 9 Acetyl-CoA + AMP + 8 FADH2 + 8 H+ + 8 NADH + Diphosphate | cytosol | - | - | -
FAS140: Fatty acid synthase  n C140 | Dodecanoate (n-C12:0) + 3 H+ + Malonyl-CoA + 2 NADPH => CO2 + CoA + H2O + 2 NADP+ + Tetradecanoate (n-C14:0) | cytosol | 2.3.1.85 | WP_036084280.1 | -
FAO1: Fatty acid oxidation (tetradecanoate) | ATP + 7 CoA + 6 FAD + 6 H2O + 6 NAD+ + Tetradecanoate (n-C14:0) => 7 Acetyl-CoA + AMP + 6 FADH2 + 6 H+ + 6 NADH + Diphosphate | cytosol | - | - | -